Monobactam biosynthesis - Marinobacter nanhaiticus
KEGG pathway mnk00261
Organism: Marinobacter nanhaiticus (Prokaryotes > Bacteria > other Gammaproteobacteria > Marinobacter)
The steps and any description are KEGG's general ones. This genome's genes are matched to them by orthology.
Only part of this genome's gene assignments is listed here.
Class: Metabolism > Biosynthesis of other secondary metabolites

Reactions:
* Sulfate => Adenylyl sulfate. ATP + Sulfate <=> Diphosphate + Adenylyl sulfate (R00529, EC 2.7.7.4). Catalysed by sulfate adenylyltransferase subunit 1: cysN (RE428_17300); sulfate adenylyltransferase subunit 2: cysD (RE428_17310).
* Pyruvate + L-Aspartate 4-semialdehyde => (2S,4S)-4-Hydroxy-2,3,4,5-tetrahydrodipicolinate. L-Aspartate 4-semialdehyde + Pyruvate <=> (2S,4S)-4-Hydroxy-2,3,4,5-tetrahydrodipicolinate + H2O (R10147, EC 4.3.3.7). Catalysed by 4-hydroxy-tetrahydrodipicolinate synthase: dapA (RE428_27530).
* (2S,4S)-4-Hydroxy-2,3,4,5-tetrahydrodipicolinate => 2,3,4,5-Tetrahydrodipicolinate. 2,3,4,5-Tetrahydrodipicolinate + NAD+ + H2O <=> (2S,4S)-4-Hydroxy-2,3,4,5-tetrahydrodipicolinate + NADH + H+ (R04198, EC 1.17.1.8). Catalysed by 4-hydroxy-tetrahydrodipicolinate reductase: dapB (RE428_40330).
* (2S,4S)-4-Hydroxy-2,3,4,5-tetrahydrodipicolinate => 2,3,4,5-Tetrahydrodipicolinate. 2,3,4,5-Tetrahydrodipicolinate + NADP+ + H2O <=> (2S,4S)-4-Hydroxy-2,3,4,5-tetrahydrodipicolinate + NADPH + H+ (R04199, EC 1.17.1.8). Catalysed by 4-hydroxy-tetrahydrodipicolinate reductase: dapB.

Other genes on the map:
* asd_2 (RE428_26280): aspartate-semialdehyde dehydrogenase [K00133; EC 1.2.1.11]
